Type IVB secretion/DNA transfer system in Agromyces aureus AR33

Genome GCF_001660485.1 (Actinomycetota); 1 of 7 orthologous groups present.

- DotG, Type IVB secretion/DNA transfer system protein DotG/IcmE, contains pentapeptide repeats (COG1357): ATC03_RS03855 (WP_067873307.1, 219 aa)
Not found in this genome: DotC (COG6034), DotD (COG6035), DotE (COG6036), DotF (COG6037), DotH (COG6038), DotN (COG6039)
